Lipopolysaccharide biosynthesis in Emticicia agri

Class: Bacterial outer membrane biogenesis. Proteins placed by automatic annotation (unreviewed entries).

Member: 3-deoxy-8-phosphooctulonate synthase (EC 2.5.1.55). Genes: EWM59_11105 (A0A4Q5M1B7)
  D-arabinose 5-phosphate + phosphoenolpyruvate + H2O = 3-deoxy-alpha-D-manno-2-octulosonate-8-phosphate + phosphate [RHEA:14053]
